One subsystem of EMBL GEMs Flavobacterium granuli DSM 19729, a genome-scale metabolic model of Flavobacterium granuli DSM 19729: 102 reactions and 10 genes.
The model file names no subsystems; reactions are grouped by the subsystem or pathway that their identifiers have in BiGG, VMH, KEGG or MetaCyc, so a group may be only a fragment of its pathway.

- 2-Acyl-sn-glycero-3-phosphoethanolamine (n-C14:1) + ATP + Tetradecenoate (n-C14:1) → AMP + Phosphatidylethanolamine (ditetradec-7-enoyl, n-C14:1) + Diphosphate in the cytosol. 2-acyl-glycerophospho-ethanolamine acyltransferase (n-C14:1), no gene assigned.
- 2-Acyl-sn-glycero-3-phosphoethanolamine (n-C16:1) + ATP + Hexadecenoate (n-C16:1) → AMP + Phosphatidylethanolamine (dihexadec-9enoyl, n-C16:1) + Diphosphate in the cytosol. 2-acyl-glycerophospho-ethanolamine acyltransferase (n-C16:1), no gene assigned.
- 1,2-Diacyl-sn-glycerol (didodecanoyl, n-C12:0) + ATP → ADP + H+ + 1,2-didodecanoyl-sn-glycerol 3-phosphate in the cytosol. Diacylglycerol kinase (n-C12:0), no gene assigned.
- CTP + H+ + 1,2-didodecanoyl-sn-glycerol 3-phosphate → CDP-1,2-didodecanoylglycerol + Diphosphate in the cytosol. CDP-diacylglycerol synthetase (n-C12:0) (EC 2.7.7.41), encoded by WP_072938398.1 or WP_072941568.1.
- CDP-1,2-didodecanoylglycerol + Glycerol 3-phosphate → CMP + H+ + Phosphatidylglycerophosphate (didodecanoyl, n-C12:0) in the cytosol. Phosphatidylglycerol synthase (n-C12:0) (EC 2.7.8.5), no gene assigned.
- H2O + Phosphatidylglycerophosphate (didodecanoyl, n-C12:0) → Phosphatidylglycerol (didodecanoyl, n-C12:0) + Phosphate in the cytosol. Phosphatidylglycerol phosphate phosphatase (n-C14:0) (EC 3.1.3.27), no gene assigned.
- CDP-1,2-didodecanoylglycerol + L-Serine → CMP + H+ + Phosphatidylserine (didodecanoyl, n-C12:0) in the cytosol. Phosphatidylserine syntase (n-C12:0) (EC 2.7.8.8), encoded by WP_072944349.1.
- H+ + Phosphatidylserine (didodecanoyl, n-C12:0) → CO2 + Phosphatidylethanolamine (didodecanoyl, n-C12:0) in the cytosol. Phosphatidylserine decarboxylase (n-C12:0) (EC 4.1.1.65), encoded by WP_072941565.1.
- 1,2-Diacyl-sn-glycerol (ditetradecanoyl, n-C14:0) + ATP → ADP + H+ + 1,2-ditetradecanoyl-sn-glycerol 3-phosphate in the cytosol. Diacylglycerol kinase (n-C14:0), no gene assigned.
- CTP + H+ + 1,2-ditetradecanoyl-sn-glycerol 3-phosphate → CDP-1,2-ditetradecanoylglycerol + Diphosphate in the cytosol. CDP-diacylglycerol synthetase (n-C14:0) (EC 2.7.7.41), encoded by WP_072938398.1 or WP_072941568.1.
- CDP-1,2-ditetradecanoylglycerol + Glycerol 3-phosphate → CMP + H+ + Phosphatidylglycerophosphate (ditetradecanoyl, n-C14:0) in the cytosol. Phosphatidylglycerol synthase (n-C14:0), no gene assigned.
- H2O + Phosphatidylglycerophosphate (ditetradecanoyl, n-C14:0) → Phosphatidylglycerol (ditetradecanoyl, n-C14:0) + Phosphate in the cytosol. Phosphatidylglycerol phosphate phosphatase (n-C14:0), no gene assigned.
- CDP-1,2-ditetradecanoylglycerol + L-Serine → CMP + H+ + Phosphatidylserine (ditetradecanoyl, n-C14:0) in the cytosol. Phosphatidylserine syntase (n-C14:0), encoded by WP_072944349.1.
- H+ + Phosphatidylserine (ditetradecanoyl, n-C14:0) → CO2 + Phosphatidylethanolamine (ditetradecanoyl, n-C14:0) in the cytosol. Phosphatidylserine decarboxylase (n-C14:0), encoded by WP_072941565.1.
- 1,2-Diacyl-sn-glycerol (ditetradec-7-enoyl, n-C14:1) + ATP → ADP + H+ + 1,2-ditetradec-7-enoyl-sn-glycerol 3-phosphate in the cytosol. Diacylglycerol kinase (n-C14:1), no gene assigned.
- CTP + H+ + 1,2-ditetradec-7-enoyl-sn-glycerol 3-phosphate → CDP-1,2-ditetradec-7-enoylglycerol + Diphosphate in the cytosol. CDP-diacylglycerol synthetase (n-C14:1) (EC 2.7.7.41), encoded by WP_072941568.1.
- CDP-1,2-ditetradec-7-enoylglycerol + Glycerol 3-phosphate → CMP + H+ + Phosphatidylglycerophosphate (ditetradec-7-enoyl, n-C14:1) in the cytosol. Phosphatidylglycerol synthase (n-C14:1), no gene assigned.
- H2O + Phosphatidylglycerophosphate (ditetradec-7-enoyl, n-C14:1) → Phosphatidylglycerol (ditetradec-7-enoyl, n-C14:1) + Phosphate in the cytosol. Phosphatidylglycerol phosphate phosphatase (n-C14:1), no gene assigned.
- 1,2-Diacyl-sn-glycerol (dihexadecanoyl, n-C16:0) + ATP → ADP + H+ + 1,2-dihexadecanoyl-sn-glycerol 3-phosphate in the cytosol. Diacylglycerol kinase (n-C16:0) (EC 2.7.1.107), no gene assigned.
- CTP + H+ + 1,2-dihexadecanoyl-sn-glycerol 3-phosphate → CDP-1,2-dihexadecanoylglycerol + Diphosphate in the cytosol. CDP-diacylglycerol synthetase (n-C16:0) (EC 2.7.7.41), encoded by WP_072938398.1 or WP_072941568.1.
- CDP-1,2-dihexadecanoylglycerol + Glycerol 3-phosphate → CMP + H+ + Phosphatidylglycerophosphate (dihexadecanoyl, n-C16:0) in the cytosol. Phosphatidylglycerol synthase (n-C16:0) (EC 2.7.8.5), no gene assigned.
- H2O + Phosphatidylglycerophosphate (dihexadecanoyl, n-C16:0) → Phosphatidylglycerol (dihexadecanoyl, n-C16:0) + Phosphate in the cytosol. Phosphatidylglycerol phosphate phosphatase (n-C16:0) (EC 3.1.3.27), no gene assigned.
- CDP-1,2-dihexadecanoylglycerol + L-Serine → CMP + H+ + Phosphatidylserine (dihexadecanoyl, n-C16:0) in the cytosol. Phosphatidylserine syntase (n-C16:0) (EC 2.7.8.8), encoded by WP_072944349.1.
- H+ + Phosphatidylserine (dihexadecanoyl, n-C16:0) → CO2 + Phosphatidylethanolamine (dihexadecanoyl, n-C16:0) in the cytosol. Phosphatidylserine decarboxylase (n-C16:0) (EC 4.1.1.65), encoded by WP_072941565.1.
- 1,2-Diacyl-sn-glycerol (dihexadec-9-enoyl, n-C16:1) + ATP → ADP + H+ + 1,2-dihexadec-9-enoyl-sn-glycerol 3-phosphate in the cytosol. Diacylglycerol kinase (n-C16:1), no gene assigned.
- CTP + H+ + 1,2-dihexadec-9-enoyl-sn-glycerol 3-phosphate → CDP-1,2-dihexadec-9-enoylglycerol + Diphosphate in the cytosol. CDP-diacylglycerol synthetase (n-C16:1) (EC 2.7.7.41), encoded by WP_072938398.1 or WP_072941568.1.
- CDP-1,2-dihexadec-9-enoylglycerol + Glycerol 3-phosphate → CMP + H+ + Phosphatidylglycerophosphate (dihexadec-9-enoyl, n-C16:1) in the cytosol. Phosphatidylglycerol synthase (n-C16:1) (EC 2.7.8.5), no gene assigned.
- H2O + Phosphatidylglycerophosphate (dihexadec-9-enoyl, n-C16:1) → Phosphatidylglycerol (dihexadec-9-enoyl, n-C16:1) + Phosphate in the cytosol. Phosphatidylglycerol phosphate phosphatase (n-C16:1) (EC 3.1.3.27), no gene assigned.
- CDP-1,2-dihexadec-9-enoylglycerol + L-Serine → CMP + H+ + Phosphatidylserine (dihexadec-9-enoyl, n-C16:1) in the cytosol. Phosphatidylserine syntase (n-C16:1) (EC 2.7.8.8), encoded by WP_072944349.1.
- H+ + Phosphatidylserine (dihexadec-9-enoyl, n-C16:1) → CO2 + Phosphatidylethanolamine (dihexadec-9enoyl, n-C16:1) in the cytosol. Phosphatidylserine decarboxylase (n-C16:1) (EC 4.1.1.65), encoded by WP_072941565.1.
- 1,2-Diacyl-sn-glycerol (dioctadecanoyl, n-C18:0) + ATP → ADP + H+ + 1,2-dioctadecanoyl-sn-glycerol 3-phosphate in the cytosol. Diacylglycerol kinase (n-C18:0), no gene assigned.
- CTP + H+ + 1,2-dioctadecanoyl-sn-glycerol 3-phosphate → CDP-1,2-dioctadecanoylglycerol + Diphosphate in the cytosol. CDP-diacylglycerol synthetase (n-C18:0) (EC 2.7.7.41), encoded by WP_072938398.1 or WP_072941568.1.
- CDP-1,2-dioctadecanoylglycerol + Glycerol 3-phosphate → CMP + H+ + Phosphatidylglycerophosphate (dioctadecanoyl, n-C18:0) in the cytosol. Phosphatidylglycerol synthase (n-C18:0) (EC 2.7.8.5), no gene assigned.
- H2O + Phosphatidylglycerophosphate (dioctadecanoyl, n-C18:0) → Phosphatidylglycerol (dioctadecanoyl, n-C18:0) + Phosphate in the cytosol. Phosphatidylglycerol phosphate phosphatase (n-C18:0) (EC 3.1.3.27), no gene assigned.
- CDP-1,2-dioctadecanoylglycerol + L-Serine → CMP + H+ + Phosphatidylserine (dioctadecanoyl, n-C18:0) in the cytosol. Phosphatidylserine syntase (n-C18:0) (EC 2.7.8.8), encoded by WP_072944349.1.
- H+ + Phosphatidylserine (dioctadecanoyl, n-C18:0) → CO2 + Phosphatidylethanolamine (dioctadecanoyl, n-C18:0) in the cytosol. Phosphatidylserine decarboxylase (n-C18:0) (EC 4.1.1.65), encoded by WP_072941565.1.
- 1,2-Diacyl-sn-glycerol (dioctadec-11-enoyl, n-C18:1) + ATP → ADP + H+ + 1,2-dioctadec-11-enoyl-sn-glycerol 3-phosphate in the cytosol. Diacylglycerol kinase (n-C18:1), no gene assigned.
- CTP + H+ + 1,2-dioctadec-11-enoyl-sn-glycerol 3-phosphate → CDP-1,2-dioctadec-11-enoylglycerol + Diphosphate in the cytosol. CDP-diacylglycerol synthetase (n-C18:1) (EC 2.7.7.41), encoded by WP_072938398.1 or WP_072941568.1.
- CDP-1,2-dioctadec-11-enoylglycerol + Glycerol 3-phosphate → CMP + H+ + Phosphatidylglycerophosphate (dioctadec-11-enoyl, n-C18:1) in the cytosol. Phosphatidylglycerol synthase (n-C18:1) (EC 2.7.8.5), no gene assigned.
- H2O + Phosphatidylglycerophosphate (dioctadec-11-enoyl, n-C18:1) → Phosphatidylglycerol (dioctadec-11-enoyl, n-C18:1) + Phosphate in the cytosol. Phosphatidylglycerol phosphate phosphatase (n-C18:1) (EC 3.1.3.27), no gene assigned.
- Glycerophosphoglycerol + H2O → Glycerol + Glycerol 3-phosphate + H+ in the cytosol. Glycerophosphodiester phosphodiesterase (Glycerophosphoglycerol) (EC 3.1.4.46), encoded by WP_072943533.1 or WP_072946027.1.
- Dodecanoyl-ACP (n-C12:0ACP) + Glycerol 3-phosphate → 1-dodecanoyl-sn-glycerol 3-phosphate + Acyl carrier protein in the cytosol. Glycerol-3-phosphate acyltransferase (C12:0) (EC 2.3.1.15), no gene assigned.
- 1-dodecanoyl-sn-glycerol 3-phosphate + Dodecanoyl-ACP (n-C12:0ACP) → Acyl carrier protein + 1,2-didodecanoyl-sn-glycerol 3-phosphate in the cytosol. 1-tetradecanoyl-sn-glycerol 3-phosphate O-acyltransferase (n-C12:0) (EC 2.3.1.51), encoded by WP_072940261.1 or WP_072941008.1.
- Glycerol 3-phosphate + Myristoyl-ACP (n-C14:0ACP) → 1-tetradecanoyl-sn-glycerol 3-phosphate + Acyl carrier protein in the cytosol. Glycerol-3-phosphate acyltransferase (C14:0) (EC 2.3.1.15), no gene assigned.
- 1-tetradecanoyl-sn-glycerol 3-phosphate + Myristoyl-ACP (n-C14:0ACP) → Acyl carrier protein + 1,2-ditetradecanoyl-sn-glycerol 3-phosphate in the cytosol. 1-tetradecanoyl-sn-glycerol 3-phosphate O-acyltransferase (n-C14:0) (EC 2.3.1.51), encoded by WP_072940261.1 or WP_072941008.1.
- Glycerol 3-phosphate + Cis-tetradec-7-enoyl-[acyl-carrier protein] (n-C14:1) → 1-tetradec-7-enoyl-sn-glycerol 3-phosphate + Acyl carrier protein in the cytosol. Glycerol-3-phosphate acyltransferase (C14:1) (EC 2.3.1.15), no gene assigned.
- 1-tetradec-7-enoyl-sn-glycerol 3-phosphate + Cis-tetradec-7-enoyl-[acyl-carrier protein] (n-C14:1) → Acyl carrier protein + 1,2-ditetradec-7-enoyl-sn-glycerol 3-phosphate in the cytosol. 1-tetradec-7-enoyl-sn-glycerol 3-phosphate O-acyltransferase (n-C14:1) (EC 2.3.1.51), encoded by WP_072941008.1.
- Glycerol 3-phosphate + Palmitoyl-ACP (n-C16:0ACP) → 1-hexadecanoyl-sn-glycerol 3-phosphate + Acyl carrier protein in the cytosol. Glycerol-3-phosphate acyltransferase (C16:0) (EC 2.3.1.15), no gene assigned.
- 1-hexadecanoyl-sn-glycerol 3-phosphate + Palmitoyl-ACP (n-C16:0ACP) → Acyl carrier protein + 1,2-dihexadecanoyl-sn-glycerol 3-phosphate in the cytosol. 1-hexadecanoyl-sn-glycerol 3-phosphate O-acyltransferase (n-C16:0) (EC 2.3.1.51), encoded by WP_072940261.1 or WP_072941008.1.
- Glycerol 3-phosphate + Cis-hexadec-9-enoyl-[acyl-carrier protein] (n-C16:1) → 1-hexadec-9-enoyl-sn-glycerol 3-phosphate + Acyl carrier protein in the cytosol. Glycerol-3-phosphate acyltransferase (C16:1) (EC 2.3.1.15), no gene assigned.
- 1-hexadec-9-enoyl-sn-glycerol 3-phosphate + Cis-hexadec-9-enoyl-[acyl-carrier protein] (n-C16:1) → Acyl carrier protein + 1,2-dihexadec-9-enoyl-sn-glycerol 3-phosphate in the cytosol. 1-hexadec-7-enoyl-sn-glycerol 3-phosphate O-acyltransferase (n-C16:1) (EC 2.3.1.51), encoded by WP_072940261.1 or WP_072941008.1.
- Glycerol 3-phosphate + Octadecanoyl-ACP (n-C18:0ACP) → 1-octadecanoyl-sn-glycerol 3-phosphate + Acyl carrier protein in the cytosol. Glycerol-3-phosphate acyltransferase (C18:0) (EC 2.3.1.15), no gene assigned.
- 1-octadecanoyl-sn-glycerol 3-phosphate + Octadecanoyl-ACP (n-C18:0ACP) → Acyl carrier protein + 1,2-dioctadecanoyl-sn-glycerol 3-phosphate in the cytosol. 1-octadecanoyl-sn-glycerol 3-phosphate O-acyltransferase (n-C18:0) (EC 2.3.1.51), encoded by WP_072940261.1 or WP_072941008.1.
- Glycerol 3-phosphate + Cis-octadec-11-enoyl-[acyl-carrier protein] (n-C18:1) → 1-octadec-11-enoyl-sn-glycerol 3-phosphate + Acyl carrier protein in the cytosol. Glycerol-3-phosphate acyltransferase (C18:1) (EC 2.3.1.15), no gene assigned.
- 1-octadec-11-enoyl-sn-glycerol 3-phosphate + Cis-octadec-11-enoyl-[acyl-carrier protein] (n-C18:1) → Acyl carrier protein + 1,2-dioctadec-11-enoyl-sn-glycerol 3-phosphate in the cytosol. 1-octadec-7-enoyl-sn-glycerol 3-phosphate O-acyltransferase (n-C18:1) (EC 2.3.1.51), encoded by WP_072940261.1 or WP_072941008.1.
- Glycerol 3-phosphate + NAD+ ⇌ Dihydroxyacetone phosphate + H+ + NADH in the cytosol. Glycerol-3-phosphate dehydrogenase (NAD) (EC 1.1.1.94), encoded by WP_072940720.1.
- H2O + Phosphatidylglycerophosphate (ditetradec-7-enoyl, n-C14:1) → Phosphatidylglycerol (ditetradec-7-enoyl, n-C14:1) + Phosphate in the periplasm. Phosphatidylglycerol phosphate phosphatase (periplasm, n-C14:1), no gene assigned.
- 2 Phosphatidylglycerol (ditetradec-7-enoyl, n-C14:1) ⇌ Cardiolipin (tetratetradec-7-enoyl, n-C14:1) + Glycerol in the periplasm. Cardiolipin synthase (periplasmic, n-C14:1), encoded by WP_072938070.1.
- Cardiolipin (tetratetradec-7-enoyl, n-C14:1) + H2O → H+ + 1,2-ditetradec-7-enoyl-sn-glycerol 3-phosphate + Phosphatidylglycerol (ditetradec-7-enoyl, n-C14:1) in the periplasm. Cardiolipin hydrolase (periplasm, n-C14:1), no gene assigned.
- H2O + 1,2-ditetradec-7-enoyl-sn-glycerol 3-phosphate → 1,2-Diacyl-sn-glycerol (ditetradec-7-enoyl, n-C14:1) + Phosphate in the periplasm. Phosphatidate phosphatase (periplasmic, n-C14:1), no gene assigned.
- H2O + 1,2-ditetradec-7-enoyl-sn-glycerol 3-phosphate → 1-tetradec-7-enoyl-sn-glycerol 3-phosphate + H+ + Tetradecenoate (n-C14:1) in the periplasm. Phospholipase A2 (phosphatidate, n-C14:1) (periplasm) (EC 3.1.1.4), no gene assigned.
- 1-tetradec-7-enoyl-sn-glycerol 3-phosphate + H2O → Glycerol 3-phosphate + H+ + Tetradecenoate (n-C14:1) in the periplasm. Lysophospholipase L1 (2-acylglycerophosphotidate, n-C14:1) (periplasm) (EC 3.1.1.5), no gene assigned.
- 2 Phosphatidylglycerol (didodecanoyl, n-C12:0) ⇌ Cardiolipin (tetradodecanoyl, n-C12:0) + Glycerol in the periplasm. Cardiolipin synthase (periplasmic, n-C12:0), encoded by WP_072938070.1.
- Cardiolipin (tetradodecanoyl, n-C12:0) + H2O → H+ + 1,2-didodecanoyl-sn-glycerol 3-phosphate + Phosphatidylglycerol (didodecanoyl, n-C12:0) in the periplasm. Cardiolipin hydrolase (periplasm, n-C12:0), no gene assigned.
- H2O + 1,2-didodecanoyl-sn-glycerol 3-phosphate → 1,2-Diacyl-sn-glycerol (didodecanoyl, n-C12:0) + Phosphate in the periplasm. Phosphatidate phosphatase (periplasmic, n-C12:0), no gene assigned.
- 2 Phosphatidylglycerol (ditetradecanoyl, n-C14:0) ⇌ Cardiolipin (tetratetradecanoyl, n-C14:0) + Glycerol in the periplasm. Cardiolipin synthase (periplasmic, n-C14:0), encoded by WP_072938070.1.
- Cardiolipin (tetratetradecanoyl, n-C14:0) + H2O → H+ + 1,2-ditetradecanoyl-sn-glycerol 3-phosphate + Phosphatidylglycerol (ditetradecanoyl, n-C14:0) in the periplasm. Cardiolipin hydrolase (periplasm, n-C14:0), no gene assigned.
- H2O + 1,2-ditetradecanoyl-sn-glycerol 3-phosphate → 1,2-Diacyl-sn-glycerol (ditetradecanoyl, n-C14:0) + Phosphate in the periplasm. Phosphatidate phosphatase (periplasmic, n-C14:0), no gene assigned.
- H2O + 1,2-ditetradecanoyl-sn-glycerol 3-phosphate → 1-tetradecanoyl-sn-glycerol 3-phosphate + H+ + Tetradecanoate (n-C14:0) in the periplasm. Phospholipase A2 (phosphatidate, n-C14:0) (periplasm) (EC 3.1.1.4), no gene assigned.
- 1-tetradecanoyl-sn-glycerol 3-phosphate + H2O → Glycerol 3-phosphate + H+ + Tetradecanoate (n-C14:0) in the periplasm. Lysophospholipase L1 (2-acylglycerophosphotidate, n-C14:0) (periplasm) (EC 3.1.1.5), no gene assigned.
- 2 Phosphatidylglycerol (dihexadecanoyl, n-C16:0) ⇌ Cardiolipin (tetrahexadecanoyl, n-C16:0) + Glycerol in the periplasm. Cardiolipin synthase (periplasmic, n-C16:0), encoded by WP_072938070.1.
- Cardiolipin (tetrahexadecanoyl, n-C16:0) + H2O → H+ + 1,2-dihexadecanoyl-sn-glycerol 3-phosphate + Phosphatidylglycerol (dihexadecanoyl, n-C16:0) in the periplasm. Cardiolipin hydrolase (periplasm, n-C16:0), no gene assigned.
- H2O + 1,2-dihexadecanoyl-sn-glycerol 3-phosphate → 1,2-Diacyl-sn-glycerol (dihexadecanoyl, n-C16:0) + Phosphate in the periplasm. Phosphatidate phosphatase (periplasmic, n-C16:0) (EC 3.1.3.4), no gene assigned.
- H2O + 1,2-dihexadecanoyl-sn-glycerol 3-phosphate → 1-hexadecanoyl-sn-glycerol 3-phosphate + H+ + Hexadecanoate (n-C16:0) in the periplasm. Phospholipase A2 (phosphatidate, n-C16:0) (periplasm) (EC 3.1.1.4), no gene assigned.
- 1-hexadecanoyl-sn-glycerol 3-phosphate + H2O → Glycerol 3-phosphate + H+ + Hexadecanoate (n-C16:0) in the periplasm. Lysophospholipase L1 (2-acylglycerophosphotidate, n-C16:0) (periplasm) (EC 3.1.1.5), no gene assigned.
- 2 Phosphatidylglycerol (dihexadec-9-enoyl, n-C16:1) ⇌ Cardiolipin (tetrahexadec-9-enoyl, n-C16:1) + Glycerol in the periplasm. Cardiolipin synthase (periplasmic, n-C16:1), encoded by WP_072938070.1.
- Cardiolipin (tetrahexadec-9-enoyl, n-C16:1) + H2O → H+ + 1,2-dihexadec-9-enoyl-sn-glycerol 3-phosphate + Phosphatidylglycerol (dihexadec-9-enoyl, n-C16:1) in the periplasm. Cardiolipin hydrolase (periplasm, n-C16:1), no gene assigned.
- H2O + 1,2-dihexadec-9-enoyl-sn-glycerol 3-phosphate → 1,2-Diacyl-sn-glycerol (dihexadec-9-enoyl, n-C16:1) + Phosphate in the periplasm. Phosphatidate phosphatase (periplasmic, n-C16:1), no gene assigned.
- H2O + 1,2-dihexadec-9-enoyl-sn-glycerol 3-phosphate → 1-hexadec-9-enoyl-sn-glycerol 3-phosphate + H+ + Hexadecenoate (n-C16:1) in the periplasm. Phospholipase A2 (phosphatidate, n-C16:1) (periplasm), no gene assigned.
- 1-hexadec-9-enoyl-sn-glycerol 3-phosphate + H2O → Glycerol 3-phosphate + H+ + Hexadecenoate (n-C16:1) in the periplasm. Lysophospholipase L1 (2-acylglycerophosphotidate, n-C16:1) (periplasm), no gene assigned.
- 2 Phosphatidylglycerol (dioctadecanoyl, n-C18:0) ⇌ Cardiolipin (tetraoctadecanoyl, n-C18:0) + Glycerol in the periplasm. Cardiolipin synthase (periplasmic, n-C18:0), encoded by WP_072938070.1.
- Cardiolipin (tetraoctadecanoyl, n-C18:0) + H2O → H+ + 1,2-dioctadecanoyl-sn-glycerol 3-phosphate + Phosphatidylglycerol (dioctadecanoyl, n-C18:0) in the periplasm. Cardiolipin hydrolase (periplasm, n-C18:0), no gene assigned.
- H2O + 1,2-dioctadecanoyl-sn-glycerol 3-phosphate → 1,2-Diacyl-sn-glycerol (dioctadecanoyl, n-C18:0) + Phosphate in the periplasm. Phosphatidate phosphatase (periplasmic, n-C18:0), no gene assigned.
- H2O + 1,2-dioctadecanoyl-sn-glycerol 3-phosphate → 1-octadecanoyl-sn-glycerol 3-phosphate + H+ + Octadecanoate (n-C18:0) in the periplasm. Phospholipase A2 (phosphatidate, n-C18:0) (periplasm) (EC 3.1.1.4), no gene assigned.
- 1-octadecanoyl-sn-glycerol 3-phosphate + H2O → Glycerol 3-phosphate + H+ + Octadecanoate (n-C18:0) in the periplasm. Lysophospholipase L1 (2-acylglycerophosphotidate, n-C18:0) (periplasm) (EC 3.1.1.5), no gene assigned.
- 2 Phosphatidylglycerol (dioctadec-11-enoyl, n-C18:1) ⇌ Cardiolipin (tetraoctadec-11-enoyl, n-C18:1) + Glycerol in the periplasm. Cardiolipin synthase (periplasmic, n-C18:1), encoded by WP_072938070.1.
- Cardiolipin (tetraoctadec-11-enoyl, n-C18:1) + H2O → H+ + 1,2-dioctadec-11-enoyl-sn-glycerol 3-phosphate + Phosphatidylglycerol (dioctadec-11-enoyl, n-C18:1) in the periplasm. Cardiolipin hydrolase (periplasm, n-C18:1), no gene assigned.
- H2O + 1,2-dioctadec-11-enoyl-sn-glycerol 3-phosphate → 1,2-Diacyl-sn-glycerol (dioctadec-11-enoyl, n-C18:1) + Phosphate in the periplasm. Phosphatidate phosphatase (periplasmic, n-C18:1), no gene assigned.
- H2O + 1,2-dioctadec-11-enoyl-sn-glycerol 3-phosphate → 1-octadec-11-enoyl-sn-glycerol 3-phosphate + H+ + Octadecenoate (n-C18:1) in the periplasm. Phospholipase A2 (phosphatidate, n-C18:1) (periplasm), no gene assigned.
- 1-octadec-11-enoyl-sn-glycerol 3-phosphate + H2O → Glycerol 3-phosphate + H+ + Octadecenoate (n-C18:1) in the periplasm. Lysophospholipase L1 (2-acylglycerophosphotidate, n-C18:1) (periplasm), no gene assigned.
- H2O + Phosphatidylglycerophosphate (dioctadec-11-enoyl, n-C18:1) → Phosphatidylglycerol (dioctadec-11-enoyl, n-C18:1) + Phosphate in the periplasm. Phosphatidylglycerol phosphate phosphatase (periplasm, n-C18:1) (EC 3.1.3.27), no gene assigned.
- H2O + Phosphatidylethanolamine (ditetradec-7-enoyl, n-C14:1) → 2-Acyl-sn-glycero-3-phosphoethanolamine (n-C14:1) + H+ + Tetradecenoate (n-C14:1) in the periplasm. Phospholipase A1 (phosphatidylethanolamine, n-C14:1) (periplasm), no gene assigned.
- H2O + Phosphatidylethanolamine (dihexadec-9enoyl, n-C16:1) → 2-Acyl-sn-glycero-3-phosphoethanolamine (n-C16:1) + H+ + Hexadecenoate (n-C16:1) in the periplasm. Phospholipase A1 (phosphatidylethanolamine, n-C16:1) (periplasm), no gene assigned.
- H2O + Phosphatidylethanolamine (didodecanoyl, n-C12:0) → 1-Acyl-sn-glycero-3-phosphoethanolamine (n-C12:0) + Dodecanoate (n-C12:0) + H+ in the periplasm. Phospholipase A2 (phosphatidylethanolamine, n-C12:0) (periplasm), no gene assigned.
- 1-Acyl-sn-glycero-3-phosphoethanolamine (n-C12:0) + H2O → Dodecanoate (n-C12:0) + Sn-Glycero-3-phosphoethanolamine + H+ in the periplasm. Lysophospholipase L1 (2-acylglycerophosphoethanolamine, n-C12:0) (periplasm), no gene assigned.
- H2O + Phosphatidylethanolamine (ditetradecanoyl, n-C14:0) → 1-Acyl-sn-glycero-3-phosphoethanolamine (n-C14:0) + H+ + Tetradecanoate (n-C14:0) in the periplasm. Phospholipase A2 (phosphatidylethanolamine, n-C14:0) (periplasm), no gene assigned.
- 1-Acyl-sn-glycero-3-phosphoethanolamine (n-C14:0) + H2O → Sn-Glycero-3-phosphoethanolamine + H+ + Tetradecanoate (n-C14:0) in the periplasm. Lysophospholipase L1 (2-acylglycerophosphoethanolamine, n-C14:0) (periplasm), no gene assigned.
- H2O + Phosphatidylethanolamine (dihexadecanoyl, n-C16:0) → 1-Acyl-sn-glycero-3-phosphoethanolamine (n-C16:0) + H+ + Hexadecanoate (n-C16:0) in the periplasm. Phospholipase A2 (phosphatidylethanolamine, n-C16:0) (periplasm), no gene assigned.
- 1-Acyl-sn-glycero-3-phosphoethanolamine (n-C16:0) + H2O → Sn-Glycero-3-phosphoethanolamine + H+ + Hexadecanoate (n-C16:0) in the periplasm. Lysophospholipase L1 (2-acylglycerophosphoethanolamine, n-C16:0) (periplasm), no gene assigned.
- H2O + Phosphatidylethanolamine (dioctadecanoyl, n-C18:0) → 1-Acyl-sn-glycero-3-phosphoethanolamine (n-C18:0) + H+ + Octadecanoate (n-C18:0) in the periplasm. Phospholipase A2 (phosphatidylethanolamine, n-C18:0) (periplasm), no gene assigned.
- 1-Acyl-sn-glycero-3-phosphoethanolamine (n-C18:0) + H2O → Sn-Glycero-3-phosphoethanolamine + H+ + Octadecanoate (n-C18:0) in the periplasm. Lysophospholipase L1 (2-acylglycerophosphoethanolamine, n-C18:0) (periplasm), no gene assigned.
- 5 H+ + 3 NADH + Sulfite → 3 H2O + Hydrogen sulfide + 3 NAD+ in the cytosol. Sulfite reductase, no gene assigned.

Genes: WP_072940261.1, WP_072941008.1, WP_072938070.1, WP_072938398.1, WP_072941568.1, WP_072940720.1, WP_072943533.1, WP_072946027.1, WP_072941565.1, WP_072944349.1

Subsystem: Glycerophospholipid metabolism